Pathway: Valine, leucine and isoleucine degradation - Mesomycoplasma hyopneumoniae 232
KEGG pathway mhy00280
Organism: Mesomycoplasma hyopneumoniae 232 (Prokaryotes > Bacteria > Mycoplasmatota > Mesomycoplasma)
Genes are placed on KEGG's reference pathway by orthology. The organism may not use every step.
Class: Metabolism > Amino acid metabolism

## Reactions
* Enzyme N6-(dihydrolipoyl)lysine => Enzyme N6-(lipoyl)lysine. Enzyme N6-(dihydrolipoyl)lysine + NAD+ <=> Enzyme N6-(lipoyl)lysine + NADH + H+ (R07618, EC 1.8.1.4). Catalysed by dihydrolipoyl dehydrogenase: pdhD (mhp504), pdhD (mhp587).
* 2-Methyl-3-oxopropanoate => Propanoyl-CoA. 2-Methyl-3-oxopropanoate + CoA + NAD+ <=> Propanoyl-CoA + CO2 + NADH + H+ (R00922, EC 1.2.1.27). Catalysed by malonate-semialdehyde dehydrogenase (acetylating) / methylmalonate-semialdehyde dehydrogenase: mmsA (mhp153).
